# Phosphotransferase system (PTS) - Mesomycoplasma hyorhinis HUB-1
KEGG pathway mhr02060
Organism: Mesomycoplasma hyorhinis HUB-1 (Prokaryotes > Bacteria > Mycoplasmatota > Mesomycoplasma)
Genes are placed on KEGG's reference pathway by orthology. The organism may not use every step.
Class: Environmental Information Processing > Membrane transport

The phosphoenolpyruvate (PEP)-dependent phosphotransferase system (PTS) is a major mechanism used by bacteria for uptake of carbohydrates, particularly hexoses, hexitols, and disaccharides, where the source of energy is from PEP. The PTS consists of two general components, enzyme I (EI) and histidine phosphocarrier protein (HPr), and of membrane-bound sugar specific permeases (enzymes II). Each enzyme II (EII) complex consists of one or two hydrophobic integral membrane domains (domains C and D) and two hydrophilic domains (domains A and B). EII complexes may exist as distinct proteins or as a single multidomain protein. The PTS catalyzes the uptake of carbohydrates and their conversion into their respective phosphoesters during transport. There are four successive phosphoryl transfers in the PTS. Initial autophosphorylation of EI, using PEP as a substrate, is followed by transfer of the phosphoryl group from EI to HPr. EIIA catalyzes the self-phosphoryl transfer from HPr after which the phosphoryl group is transferred to histidine or cysteine residues of EIIB. The sugar is transported through the membrane-bound EIIC and is phosphorylated by the appropriate sugar-specific EIIB.

Interactions and regulation (reference wiring, genes placed by orthology):
fruK is linked to beta-D-Fructose 1,6-bisphosphate (relation type not given).
Mannitol is linked to mtlF (relation type not given).
mtlF is linked to D-Mannitol 1-phosphate (relation type not given).
Ascorbate is linked to the complex of ulaA + sgaA + MHR_0458 [ulaB] (relation type not given).
The complex of ulaA + sgaA + MHR_0458 [ulaB] is linked to L-Ascorbate 6-phosphate (relation type not given).

Genes:
ptsI (MHR_0477): Phosphotransferase system (PTS) enzyme I [K08483; EC 2.7.3.9]
mtlF (MHR_0169): Mannitol-specific phosphotransferase enzyme IIA component [K02798; EC 2.7.1.197]
sgaA (MHR_0457): Pentitol phosphotransferase enzyme II, A component [K02821; EC 2.7.1.194]
MHR_0458: Pentitol phosphotransferase enzyme II, B component [K02822; EC 2.7.1.194]
ulaA (MHR_0459): Ascorbate-specific permease IIC component ulaA [K03475]
fruA (MHR_0231): Fructose permease IIC component [K02768, K02769, K02770; EC 2.7.1.202, 2.7.1.202, 2.7.1.202]
fruK (MHR_0511): 1-phosphofructokinase [K00882; EC 2.7.1.56]

Compounds on the reference map, across all species:
Pyruvate; D-Glucose; Ascorbate; Phosphoenolpyruvate; Sucrose; D-Glucose 6-phosphate; D-Fructose; D-Galactose; N-Acetyl-D-glucosamine; D-Mannose; Cellobiose; Maltose; Lactose; D-Mannose 6-phosphate; D-Glucosamine; D-Glucosamine 6-phosphate; N-Acetyl-D-glucosamine 6-phosphate; Mannitol; D-Mannitol 1-phosphate; alpha,alpha'-Trehalose 6-phosphate; Nitrogen; D-Sorbitol; alpha,alpha-Trehalose; D-Fructose 1-phosphate; Sorbitol 6-phosphate; D-Galactose 6-phosphate; N-Acetyl-D-galactosamine; Salicin; Sorbose; Chitobiose; Galactitol; D-Glucoside; D-Galactosamine; N-Acetylmuramate; Sorbose 1-phosphate; Maltose 6'-phosphate; 2-Amino-2-deoxy-D-gluconate; 6-Phospho-beta-D-glucosyl-(1,4)-D-glucose; Lactose 6'-phosphate; Arbutin; Arbutin 6-phosphate; Salicin 6-phosphate; Galactitol 1-phosphate; N-Acetyl-D-galactosamine 6-phosphate; D-Galactosamine 6-phosphate; 2-O-(alpha-D-Mannosyl)-D-glycerate; L-Ascorbate 6-phosphate; Fructoselysine; Fructoselysine 6-phosphate; Sucrose 6-phosphate; N-Acetylmuramic acid 6-phosphate; 2-O-(6-Phospho-alpha-mannosyl)-D-glycerate; D-Glucosaminate-6-phosphate; Glucoselysine; Glucoselysine-6-phosphate; N,N'-Diacetylchitobiose 6'-phosphate
